Lipoprotein biosynthesis (N-acyl transfer) in Marinobacterium halophilum

Class: Protein modification. Proteins placed by automatic annotation (unreviewed entries).

Member: apolipoprotein N-acyltransferase (EC 2.3.1.269). Genes: lnt (CLV44_116107, A0A2P8ETI4)
  N-terminal S-1,2-diacyl-sn-glyceryl-L-cysteinyl-[lipoprotein] + a glycerophospholipid = N-acyl-S-1,2-diacyl-sn-glyceryl-L-cysteinyl-[lipoprotein] + a 2-acyl-sn-glycero-3-phospholipid + H(+) [RHEA:48228]
